A KEGG organism pathway
Organism: Sporosarcina psychrophila (Prokaryotes > Bacteria > Bacilli > Sporosarcina)
Genes are placed on KEGG's reference pathway by orthology. The organism may not use every step.

## Reactions
- Phosphonoacetaldehyde => Acetaldehyde. Phosphonoacetaldehyde + H2O <=> Acetaldehyde + Orthophosphate (R00747, EC 3.11.1.1). Catalysed by phosphonoacetaldehyde hydrolase: AZE41_01085.
- 2-Aminoethylphosphonate => Phosphonoacetaldehyde. 2-Aminoethylphosphonate + Pyruvate <=> Phosphonoacetaldehyde + L-Alanine (R04152, EC 2.6.1.37). Catalysed by 2-aminoethylphosphonate-pyruvate transaminase: AZE41_01080.

This pathway is Phosphonate and phosphinate metabolism - Sporosarcina psychrophila.
KEGG pathway spsy00440
Class: Metabolism > Metabolism of other amino acids
